AGORA2 Bdellovibrio bacteriovorus str Tiberius: Squalene and cholesterol synthesis
Organism: Bdellovibrio bacteriovorus str Tiberius
3 reactions and 3 genes.

- (R)-5-Diphosphomevalonate + ATP → ADP + CO2 + Isopentenyl diphosphate + phosphate in the cytosol. Diphosphomevalonate Decarboxylase, Cytosol, encoded by BDT_RS08165. MetaNetX MNXR68753.
- Isopentenyl diphosphate ⇌ Dimethylallyl diphosphate in the cytosol. Isopentenyl-Diphosphate D-Isomerase (EC 5.3.3.2), encoded by BDT_RS08150. Rhea 23287; KEGG R01123; MetaNetX MNXR100796.
- ATP + (R)-mevalonate → (R)-5-phosphonatomevalonate(3-) + ADP + H+ in the cytosol. Mevalonate Kinase (ATP) Cytosol, encoded by BDT_RS08170. MetaNetX MNXR3507.

Genes: BDT_RS08165, BDT_RS08150, BDT_RS08170